# Purine metabolism - Thalassospira tepidiphila
KEGG pathway ttb00230
Organism: Thalassospira tepidiphila (Prokaryotes > Bacteria > Alphaproteobacteria > Thalassospira)
Projected from a reference pathway through KEGG orthologs, so not all of it need apply to this organism.
Only part of this genome's gene assignments is listed here.
Class: Metabolism > Nucleotide metabolism

De novo purine biosynthesis, PRPP + glutamine => IMP (module M00048, complete in this genome):
Step 1: 5-Phospho-alpha-D-ribose 1-diphosphate + L-Glutamine => 5-Phosphoribosylamine. 5-Phosphoribosylamine + Diphosphate + L-Glutamate <=> L-Glutamine + 5-Phospho-alpha-D-ribose 1-diphosphate + H2O (R01072, EC 2.4.2.14). Catalysed by amidophosphoribosyltransferase: purF_1 (MACH01_11920).
Step 2: 5-Phosphoribosylamine => 5'-Phosphoribosylglycinamide. ATP + 5-Phosphoribosylamine + Glycine <=> ADP + Orthophosphate + 5'-Phosphoribosylglycinamide (R04144, EC 6.3.4.13). Catalysed by phosphoribosylamine---glycine ligase: purD (MACH01_06370).
Step 3: 5'-Phosphoribosylglycinamide => 5'-Phosphoribosyl-N-formylglycinamide. 10-Formyltetrahydrofolate + 5'-Phosphoribosylglycinamide <=> Tetrahydrofolate + 5'-Phosphoribosyl-N-formylglycinamide (R04325, EC 2.1.2.2). Catalysed by phosphoribosylglycinamide formyltransferase 1: purN (MACH01_23490).
Step 4: 5'-Phosphoribosyl-N-formylglycinamide => 2-(Formamido)-N1-(5'-phosphoribosyl)acetamidine. ATP + 5'-Phosphoribosyl-N-formylglycinamide + L-Glutamine + H2O <=> ADP + Orthophosphate + 2-(Formamido)-N1-(5'-phosphoribosyl)acetamidine + L-Glutamate (R04463, EC 6.3.5.3). Catalysed by phosphoribosylformylglycinamidine synthase subunit PurS: purS (MACH01_27620); phosphoribosylformylglycinamidine synthase subunit PurQ / glutaminase: purQ (MACH01_27630); phosphoribosylformylglycinamidine synthase subunit PurL: purL (MACH01_27640).
Step 5: 2-(Formamido)-N1-(5'-phosphoribosyl)acetamidine => Aminoimidazole ribotide. ATP + 2-(Formamido)-N1-(5'-phosphoribosyl)acetamidine <=> ADP + Orthophosphate + Aminoimidazole ribotide (R04208, EC 6.3.3.1). Catalysed by phosphoribosylformylglycinamidine cyclo-ligase: purM (MACH01_23480).
Step 6: Aminoimidazole ribotide => 5-Carboxyamino-1-(5-phospho-D-ribosyl)imidazole. ATP + Aminoimidazole ribotide + HCO3- <=> ADP + Orthophosphate + 5-Carboxyamino-1-(5-phospho-D-ribosyl)imidazole (R07404, EC 6.3.4.18). Catalysed by 5-(carboxyamino)imidazole ribonucleotide synthase: purK (MACH01_26930).
Step 7: 5-Carboxyamino-1-(5-phospho-D-ribosyl)imidazole <=> 1-(5-Phospho-D-ribosyl)-5-amino-4-imidazolecarboxylate (R07405, EC 5.4.99.18). Catalysed by 5-(carboxyamino)imidazole ribonucleotide mutase: purE (MACH01_26920).
Step 8: 1-(5-Phospho-D-ribosyl)-5-amino-4-imidazolecarboxylate <=> 1-(5'-Phosphoribosyl)-5-amino-4-(N-succinocarboxamide)-imidazole. ATP + 1-(5-Phospho-D-ribosyl)-5-amino-4-imidazolecarboxylate + L-Aspartate <=> ADP + Orthophosphate + 1-(5'-Phosphoribosyl)-5-amino-4-(N-succinocarboxamide)-imidazole (R04591, EC 6.3.2.6). Catalysed by phosphoribosylaminoimidazole-succinocarboxamide synthase: purC (MACH01_27610).
Step 9: 1-(5'-Phosphoribosyl)-5-amino-4-(N-succinocarboxamide)-imidazole <=> 1-(5'-Phosphoribosyl)-5-amino-4-imidazolecarboxamide. Reaction R04559.
Step 10: 1-(5'-Phosphoribosyl)-5-amino-4-imidazolecarboxamide => 1-(5'-Phosphoribosyl)-5-formamido-4-imidazolecarboxamide. 10-Formyltetrahydrofolate + 1-(5'-Phosphoribosyl)-5-amino-4-imidazolecarboxamide <=> Tetrahydrofolate + 1-(5'-Phosphoribosyl)-5-formamido-4-imidazolecarboxamide (R04560, EC 2.1.2.3). Catalysed by phosphoribosylaminoimidazolecarboxamide formyltransferase / IMP cyclohydrolase: purH (MACH01_35600).
Step 11: 1-(5'-Phosphoribosyl)-5-formamido-4-imidazolecarboxamide <=> IMP. IMP + H2O <=> 1-(5'-Phosphoribosyl)-5-formamido-4-imidazolecarboxamide (R01127, EC 3.5.4.10). Catalysed by phosphoribosylaminoimidazolecarboxamide formyltransferase / IMP cyclohydrolase: purH.

Adenine ribonucleotide biosynthesis, IMP => ADP,ATP (module M00049, complete in this genome):
Step 1: IMP => N6-(1,2-Dicarboxyethyl)-AMP. GTP + IMP + L-Aspartate <=> GDP + Orthophosphate + N6-(1,2-Dicarboxyethyl)-AMP (R01135, EC 6.3.4.4). Catalysed by adenylosuccinate synthase: purA (MACH01_19580).
Step 2: N6-(1,2-Dicarboxyethyl)-AMP => AMP. Reaction R01083.
Step 3: AMP <=> ADP. ATP + AMP <=> 2 ADP (R00127, EC 2.7.4.3). Catalysed by adenylate kinase: adk (MACH01_24160).
Step 4: ADP <=> ATP. ATP + NDP <=> ADP + Nucleoside triphosphate (R00331, EC 2.7.4.6). Catalysed by nucleoside-diphosphate kinase: ndk (MACH01_23540).

Adenine ribonucleotide degradation, AMP => Urate (module M00958, partly present):
Step 1: AMP => IMP. Reaction R00181.
Step 2: IMP => Inosine. IMP + H2O <=> Inosine + Orthophosphate (R01126, EC 3.1.3.5). Catalysed by 5'/3'-nucleotidase: surE (MACH01_18090).
Step 3: From the substrate of step 1: AMP => Adenosine. AMP + H2O <=> Adenosine + Orthophosphate (R00183, EC 3.1.3.5). Catalysed by 5'/3'-nucleotidase: surE.
Step 4: Adenosine => Inosine. Adenosine + H2O <=> Inosine + Ammonia (R01560, EC 3.5.4.4). Catalysed by purine-nucleoside/S-methyl-5'-thioadenosine phosphorylase / adenosine deaminase: MACH01_30400.
Step 5: Inosine <=> Hypoxanthine. Inosine + Orthophosphate <=> Hypoxanthine + alpha-D-Ribose 1-phosphate (R01863, EC 2.4.2.1). Catalysed by purine-nucleoside phosphorylase: MACH01_18730; purine-nucleoside/S-methyl-5'-thioadenosine phosphorylase / adenosine deaminase: MACH01_30400.
Step 6: Hypoxanthine => Xanthine. Reaction R01768 or R01769.
Step 7: Xanthine => Urate. Reaction R02103 or R02107.

Guanine ribonucleotide biosynthesis, IMP => GDP,GTP (module M00050, partly present):
Step 1: IMP => Xanthosine 5'-phosphate. IMP + NAD+ + H2O <=> Xanthosine 5'-phosphate + NADH + H+ (R01130, EC 1.1.1.205). Catalysed by IMP dehydrogenase: guaB (MACH01_25200).
Step 2: Xanthosine 5'-phosphate => GMP. Reaction R01230 or R01231.
Step 3: GMP <=> GDP. ATP + GMP <=> ADP + GDP (R00332, EC 2.7.4.8). Catalysed by guanylate kinase: gmk (MACH01_12100).
Step 4: GDP <=> GTP. ATP + GDP <=> ADP + GTP (R00330, EC 2.7.4.6). Catalysed by nucleoside-diphosphate kinase: ndk.

Guanine ribonucleotide degradation, GMP => Urate (module M00959, partly present):
Step 1: GMP => Guanosine. GMP + H2O <=> Guanosine + Orthophosphate (R01227, EC 3.1.3.5). Catalysed by 5'/3'-nucleotidase: surE.
Step 2: Guanosine <=> Guanine. Guanosine + Orthophosphate <=> Guanine + alpha-D-Ribose 1-phosphate (R02147, EC 2.4.2.1). Catalysed by purine-nucleoside phosphorylase: MACH01_18730; purine-nucleoside/S-methyl-5'-thioadenosine phosphorylase / adenosine deaminase: MACH01_30400.
Step 3: Guanine => Xanthine. Reaction R01676.
Step 4: Xanthine => Urate. Reaction R02103 or R02107.

Further reactions:
* Allantoate <=> Urea. Allantoate + H2O <=> (S)-Ureidoglycolate + Urea (R02422, EC 3.5.3.4). Catalysed by allantoicase: alc1 (MACH01_34270).
* D-Ribose 5-phosphate => 5-Phospho-alpha-D-ribose 1-diphosphate. ATP + D-Ribose 5-phosphate <=> AMP + 5-Phospho-alpha-D-ribose 1-diphosphate (R01049, EC 2.7.6.1). Catalysed by ribose-phosphate pyrophosphokinase: prs (MACH01_30380).
* 1-(5'-Phosphoribosyl)-5-amino-4-imidazolecarboxamide <=> 5-Amino-4-imidazolecarboxyamide. 1-(5'-Phosphoribosyl)-5-amino-4-imidazolecarboxamide + Diphosphate <=> 5-Amino-4-imidazolecarboxyamide + 5-Phospho-alpha-D-ribose 1-diphosphate (R04378, EC 2.4.2.7). Catalysed by adenine phosphoribosyltransferase: apt (MACH01_20380).
* AMP => Adenine. AMP + H2O <=> Adenine + D-Ribose 5-phosphate (R00182, EC 3.2.2.4). Catalysed by AMP nucleosidase: amn (MACH01_06200).
* Adenine => Hypoxanthine. Adenine + H2O <=> Hypoxanthine + Ammonia (R01244, EC 3.5.4.2). Catalysed by adenine deaminase: ade (MACH01_38030).
* Hypoxanthine => IMP. IMP + Diphosphate <=> Hypoxanthine + 5-Phospho-alpha-D-ribose 1-diphosphate (R01132, EC 2.4.2.8). Catalysed by hypoxanthine phosphoribosyltransferase: HPRT (MACH01_14300).
* Adenine <=> Deoxyadenosine. Deoxyadenosine + Orthophosphate <=> Adenine + 2-Deoxy-D-ribose 1-phosphate (R02557, EC 2.4.2.1). Catalysed by purine-nucleoside phosphorylase: MACH01_18730.
* dAMP <=> dADP. ATP + dAMP <=> ADP + dADP (R01547, EC 2.7.4.3). Catalysed by adenylate kinase: adk.
* dADP <=> dATP. ATP + dADP <=> ADP + dATP (R01137, EC 2.7.4.6). Catalysed by nucleoside-diphosphate kinase: ndk.
* dAMP <=> Deoxyadenosine. dAMP + H2O <=> Deoxyadenosine + Orthophosphate (R02088, EC 3.1.3.5). Catalysed by 5'/3'-nucleotidase: surE.
* Deoxyinosine <=> Hypoxanthine. Deoxyinosine + Orthophosphate <=> Hypoxanthine + 2-Deoxy-D-ribose 1-phosphate (R02748, EC 2.4.2.1). Catalysed by purine-nucleoside phosphorylase: MACH01_18730.
* AMP <=> Adenine. AMP + Diphosphate <=> Adenine + 5-Phospho-alpha-D-ribose 1-diphosphate (R00190, EC 2.4.2.7). Catalysed by adenine phosphoribosyltransferase: apt.
* Adenosine <=> Adenine. Adenosine + Orthophosphate <=> Adenine + alpha-D-Ribose 1-phosphate (R01561, EC 2.4.2.1). Catalysed by purine-nucleoside phosphorylase: MACH01_18730; purine-nucleoside/S-methyl-5'-thioadenosine phosphorylase / adenosine deaminase: MACH01_30400.
* Xanthine => Xanthosine 5'-phosphate. Xanthosine 5'-phosphate + Diphosphate <=> Xanthine + 5-Phospho-alpha-D-ribose 1-diphosphate (R02142, EC 2.4.2.22, 2.4.2.8). Catalysed by hypoxanthine phosphoribosyltransferase: HPRT; xanthine phosphoribosyltransferase: gpt (MACH01_01330).
* Xanthosine 5'-phosphate => Xanthosine. Xanthosine 5'-phosphate + H2O <=> Xanthosine + Orthophosphate (R02719, EC 3.1.3.5). Catalysed by 5'/3'-nucleotidase: surE.
* Xanthosine <=> Xanthine. Xanthosine + Orthophosphate <=> Xanthine + alpha-D-Ribose 1-phosphate (R02297, EC 2.4.2.1). Catalysed by purine-nucleoside phosphorylase: MACH01_18730.
* (S)-Ureidoglycolate <=> Urea + Glyoxylate. (S)-Ureidoglycolate <=> Glyoxylate + Urea (R00776, EC 4.3.2.3). Catalysed by ureidoglycolate lyase: allA (MACH01_34280).
* Urea => HCO3- + Ammonia. Urea + 2 H2O <=> HCO3- + 2 Ammonia (R13420, EC 3.5.1.5). Catalysed by urease subunit alpha: ureC (MACH01_33980); urease subunit beta: ureB (MACH01_33990); urease subunit gamma: ureA (MACH01_34000).
* Oxamate => Oxalate + Ammonia. Oxamate + H2O <=> Oxalate + Ammonia (R11617, EC 3.5.1.126). Catalysed by oxamate amidohydrolase: ggt_2 (MACH01_14050).
* ATP => 3',5'-Cyclic AMP. ATP <=> 3',5'-Cyclic AMP + Diphosphate (R00089, EC 4.6.1.1). Catalysed by adenylate cyclase: MACH01_06810, MACH01_30150.
* 3',5'-Cyclic AMP => AMP. 3',5'-Cyclic AMP + H2O <=> AMP (R00191, EC 3.1.4.53). Catalysed by 3',5'-cyclic-AMP phosphodiesterase: cpdA_1 (MACH01_21400), cpdA_2 (MACH01_28360).
* Guanine => GMP. GMP + Diphosphate <=> Guanine + 5-Phospho-alpha-D-ribose 1-diphosphate (R01229, EC 2.4.2.22, 2.4.2.8). Catalysed by hypoxanthine phosphoribosyltransferase: HPRT; xanthine phosphoribosyltransferase: gpt.
* dGDP <=> dGTP. ATP + dGDP <=> ADP + dGTP (R01857, EC 2.7.4.6). Catalysed by nucleoside-diphosphate kinase: ndk.
* dGMP <=> Deoxyguanosine. dGMP + H2O <=> Deoxyguanosine + Orthophosphate (R01968, EC 3.1.3.5). Catalysed by 5'/3'-nucleotidase: surE.
* dGMP <=> dGDP. ATP + dGMP <=> ADP + dGDP (R02090, EC 2.7.4.8). Catalysed by guanylate kinase: gmk.
* dZMP => dZDP. dZMP + ATP <=> dZDP + ADP (R12852, EC 2.7.4.8). Catalysed by guanylate kinase: gmk.
* dZDP => dZTP. dZDP + ATP <=> dZTP + ADP (R12853, EC 2.7.4.6). Catalysed by nucleoside-diphosphate kinase: ndk.
* Deoxyguanosine <=> Guanine. Deoxyguanosine + Orthophosphate <=> Guanine + 2-Deoxy-D-ribose 1-phosphate (R01969, EC 2.4.2.1). Catalysed by purine-nucleoside phosphorylase: MACH01_18730.
* GTP => 3',5'-Cyclic GMP. GTP <=> 3',5'-Cyclic GMP + Diphosphate (R00434, EC 4.6.1.1). Catalysed by adenylate cyclase: MACH01_06810, MACH01_30150.
* IDP <=> ITP. ATP + IDP <=> ADP + ITP (R00722, EC 2.7.4.6). Catalysed by nucleoside-diphosphate kinase: ndk.
* alpha-D-Ribose 1-phosphate <=> D-Ribose 5-phosphate (R01057, EC 5.4.2.7). Catalysed by phosphopentomutase: deoB (MACH01_17720).
* dIDP <=> dITP. ATP + dIDP <=> ADP + dITP (R03530, EC 2.7.4.6). Catalysed by nucleoside-diphosphate kinase: ndk.
* 2',3'-Cyclic AMP => 3'-AMP. 2',3'-Cyclic AMP + H2O <=> 3'-AMP (R03537, EC 3.1.4.16). Catalysed by 2',3'-cyclic-nucleotide 2'-phosphodiesterase / 3'-nucleotidase: MACH01_31570.
* 3'-AMP => Adenosine. 3'-AMP + H2O <=> Adenosine + Orthophosphate (R01562, EC 3.1.3.6). Catalysed by 2',3'-cyclic-nucleotide 2'-phosphodiesterase / 3'-nucleotidase: MACH01_31570; 5'/3'-nucleotidase: surE.
* 2',3'-Cyclic GMP => Guanosine 3'-phosphate. 2',3'-Cyclic GMP + H2O <=> Guanosine 3'-phosphate (R05135, EC 3.1.4.16). Catalysed by 2',3'-cyclic-nucleotide 2'-phosphodiesterase / 3'-nucleotidase: MACH01_31570.
* Guanosine 3'-phosphate => Guanosine. Guanosine 3'-phosphate + H2O <=> Guanosine + Orthophosphate (R02148, EC 3.1.3.6). Catalysed by 2',3'-cyclic-nucleotide 2'-phosphodiesterase / 3'-nucleotidase: MACH01_31570; 5'/3'-nucleotidase: surE.
* Sulfate => Adenylyl sulfate. ATP + Sulfate <=> Diphosphate + Adenylyl sulfate (R00529, EC 2.7.7.4). Catalysed by sulfate adenylyltransferase subunit 2: cysD (MACH01_11130).

Modules complete in this genome:
* De novo purine biosynthesis, PRPP + glutamine => IMP (M00048)
* Adenine ribonucleotide biosynthesis, IMP => ADP,ATP (M00049)
* PRPP biosynthesis, ribose-5P => PRPP (M00005)
